MapMan bin: RNA processing > RNA surveillance > exosome complex > EXO9 core complex > component RRP45
Species: Lotus japonicus
Database: MapMan bin assignment (PLAZA 5.0)
Identifier: 16.4.1.1.5
Parent bin: RNA processing > RNA surveillance > exosome complex > EXO9 core complex

Genes assigned to this bin (1):
- Lj1g0026625
